One subsystem of EMBL GEMs Phycisphaera mikurensis NBRC 102666, a genome-scale metabolic model of Phycisphaera mikurensis NBRC 102666: 3 reactions and 1 gene.
The model file names no subsystems; reactions are grouped by the subsystem or pathway that their identifiers have in BiGG, VMH, KEGG or MetaCyc, so a group may be only a fragment of its pathway.

1. Mannase
   H2O + Mannotetraose -> D-Mannose + Mannotriose (beta-1,4)  (cytosol)
   Genes: WP_083855105.1

2. Mannase
   H2O + Mannotriose (beta-1,4) -> D-Mannose + Mannobiose (beta-1,4)  (cytosol)
   Genes: WP_083855105.1

3. Mannase
   H2O + Mannobiose (beta-1,4) -> 2 D-Mannose  (cytosol)
   Genes: WP_083855105.1

Subsystem: Mannan Metabolism